Organism: Glarea lozoyensis ATCC 20868. Proteins placed by automatic annotation (unreviewed entries).

Member: deoxyhypusine monooxygenase (EC 1.14.99.29). Genes: LIA1 (GLAREA_05089, S3DUZ2)
  [eIF5A protein]-deoxyhypusine + AH2 + O2 = [eIF5A protein]-hypusine + A + H2O [RHEA:14101]

Pathway: eIF5A hypusination (protein modification) in Glarea lozoyensis ATCC 20868.
